# RNA processing > organelle machinery > ribonuclease activities > exoribonuclease (RNase R)

Organism: Eucalyptus grandis
Source: MapMan bin assignment (PLAZA 5.0)

Genes assigned to this bin (1):
- LOC104436596 (ribonuclease II, chloroplastic/mitochondrial)

Identifier: 16.11.1.2
Parent bin: RNA processing > organelle machinery > ribonuclease activities
